XMP biosynthesis via salvage pathway in Lederbergia galactosidilytica

Class: Purine metabolism. Proteins placed by automatic annotation (unreviewed entries).

Sub-pathway: XMP from xanthine
Step 1 of 1: xanthine phosphoribosyltransferase (EC 2.4.2.22). Genes: xpt (ABB05_16910, A0A0Q9Y5T4)
  XMP + diphosphate = xanthine + 5-phospho-alpha-D-ribose 1-diphosphate [RHEA:10800]
